Pentose phosphate pathway in Streptomyces ferrugineus

Class: Carbohydrate degradation. Proteins placed by automatic annotation (unreviewed entries).

Sub-pathway: D-glyceraldehyde 3-phosphate and beta-D-fructose 6-phosphate from D-ribose 5-phosphate and D-xylulose 5-phosphate (non-oxidative stage)
Step 2 of 3: transaldolase (EC 2.2.1.2). Genes: tal (IM697_29315, A0A7M2SFJ7), tal (IM697_12460, A0A7M2SRY2)
  D-sedoheptulose 7-phosphate + D-glyceraldehyde 3-phosphate = D-erythrose 4-phosphate + beta-D-fructose 6-phosphate [RHEA:17053]

Sub-pathway: D-ribulose 5-phosphate from D-glucose 6-phosphate (oxidative stage)
Step 1 of 3: glucose-6-phosphate dehydrogenase (NADP(+)) (EC 1.1.1.49); glucose-6-phosphate dehydrogenase [NAD(P)(+)] (EC 1.1.1.363). Genes: zwf (IM697_29320, A0A7M2SE19), zwf (IM697_08175, A0A7M2SS83), zwf (IM697_12455, A0A7M2ST68)
  D-glucose 6-phosphate + NADP(+) = 6-phospho-D-glucono-1,5-lactone + NADPH + H(+) [RHEA:15841]
Step 2 of 3: 6-phosphogluconolactonase (EC 3.1.1.31). Genes: pgl (IM697_12445, A0A7M2SRY3)
  6-phospho-D-glucono-1,5-lactone + H2O = 6-phospho-D-gluconate + H(+) [RHEA:12556]
Step 3 of 3: phosphogluconate dehydrogenase (NADP(+)-dependent, decarboxylating) (EC 1.1.1.44). Genes: gndA (IM697_27365, A0A7M2SEJ2)
  6-phospho-D-gluconate + NADP(+) = D-ribulose 5-phosphate + CO2 + NADPH [RHEA:10116]
